# RNA processing > organelle machinery > RNA modification > C-to-U RNA editing > PPR-type RNA editing factor activities > RNA editing factor (CREF7)

Organism: Magnolia biondii
Source: MapMan bin assignment (PLAZA 5.0)

Genes assigned to this bin (1):
- MBI16_g07732_MAGBIO

Identifier: 16.11.3.3.4.34
Parent bin: RNA processing > organelle machinery > RNA modification > C-to-U RNA editing > PPR-type RNA editing factor activities
